Lipoate biosynthesis in Poriferisphaera corsica KS4

Genome GCF_007747445.1 (Planctomycetota); 2 of 3 orthologous groups present.

- LipA, Lipoate synthase (COG0320; EC 2.8.1.8): KS4_RS17575 (WP_200761711.1, 397 aa)
  [[Fe-S] cluster scaffold protein carrying a second [4Fe-4S](2+) cluster] + N(6)-octanoyl-L-lysyl-[protein] + 2 oxidized [2Fe-2S]-[ferredoxin] + 2 S-adenosyl-L-methionine + 4 H(+) = [[Fe-S] cluster scaffold protein] + N(6)-[(R)-dihydrolipoyl]-L-lysyl-[protein] + 4 Fe(3+) + 2 hydrogen sulfide + 2 5'-deoxyadenosine + 2 L-methionine + 2 reduced [2Fe-2S]-[ferredoxin]
- LipB, Lipoate-protein ligase B (COG0321; EC 2.3.1.181): KS4_RS13140 (WP_145078927.1, 282 aa)
  octanoyl-[ACP] + L-lysyl-[protein] = N(6)-octanoyl-L-lysyl-[protein] + holo-[ACP] + H(+)
Not found in this genome: LplA (COG0095)
